octanoyl-[acyl-carrier protein] biosynthesis (mitochondria, yeast)

Organism: Eucalyptus grandis
Source: EgrandisCyc enzyme list, placed on PMN pathways by enzyme name (computationally predicted pathway/genome database)

Steps:
1. ATP + acetyl-CoA + hydrogen carbonate => ADP + phosphate + malonyl-CoA + H+ (EC 6.4.1.2; ACETYL-COA-CARBOXYLTRANSFER-RXN)
   enzyme: acetyl-CoA carboxylase, encoded by Eucgr.B02769, Eucgr.B02770, Eucgr.E02609, Eucgr.D02269, Eucgr.F00484, Eucgr.B01425, Eucgr.I02537, Eucgr.J00164, Eucgr.J01371, Eucgr.J03051, Eucgr.C02177
2. malonyl-CoA + a soluble [acyl-carrier protein] => coenzyme A + a malonyl-[acp] (EC 2.3.1.39; MALONYL-COA-ACP-TRANSACYL-RXN)
   enzyme: [acyl-carrier-protein] S-malonyltransferase, encoded by Eucgr.J01859
   follows step 8, 7, 3
3. an acetyl-[acp] + a malonyl-[acp] + H+ => a soluble [acyl-carrier protein] + an acetoacetyl-[acp] + CO2 (EC 2.3.1.41, 2.3.1.179; 3-OXOACYL-ACP-SYNTH-BASE-RXN)
   no enzyme is linked to this step in the database
4. an acetoacetyl-[acp] + NADPH + H+ => a (3R)-3-hydroxybutanoyl-[acp] + NADP+ (EC 1.1.1.100; RXN-9514)
   no enzyme is linked to this step in the database
5. a (3R)-3-hydroxybutanoyl-[acp] => H2O + a (2E)-but-2-enoyl-[acp] (EC 4.2.1.59; 4.2.1.58-RXN)
   no enzyme is linked to this step in the database
6. a (2E)-but-2-enoyl-[acp] + NADPH + H+ => a butanoyl-[acp] + NADP+ (EC 1.3.1.39, 1.3.1.10; RXN-9515)
   no enzyme is linked to this step in the database
7. a butanoyl-[acp] + a malonyl-[acp] + H+ => a 3-oxohexanoyl-[acp] + CO2 + a soluble [acyl-carrier protein] (EC 2.3.1.179, 2.3.1.41; RXN-9516)
   no enzyme is linked to this step in the database
   follows step 2
8. a 3-oxohexanoyl-[acp] + 2 NADPH + 3 H+ + a malonyl-[acp] => a 3-oxooctanoyl-[acp] + 2 NADP+ + H2O + CO2 + a soluble [acyl-carrier protein] (RXN-14972)
   no enzyme is linked to this step in the database
   follows step 2
9. a 3-oxooctanoyl-[acp] + 2 NADPH + 2 H+ => an octanoyl-[acp] + 2 NADP+ + H2O (RXN-14973)
   no enzyme is linked to this step in the database

Genes (12): Eucgr.B02769, Eucgr.B02770, Eucgr.E02609, Eucgr.D02269, Eucgr.F00484, Eucgr.B01425, Eucgr.I02537, Eucgr.J00164, Eucgr.J01371, Eucgr.J03051, Eucgr.C02177, Eucgr.J01859

Identifier: PWY-7388
Synonyms: octanoyl-ACP biosynthesis (mitochondria, yeast)
Pathway class: Fatty Acid Biosynthesis
Evidence in the reference record: computational
